A KEGG organism pathway
Organism: Corynebacterium xerosis (Prokaryotes > Bacteria > Actinomycetota > Corynebacterium)
The steps and any description are KEGG's general ones. This genome's genes are matched to them by orthology.

Reaction sequence 1
1) Carbamoyl phosphate + L-Ornithine => L-Citrulline. Carbamoyl phosphate + L-Ornithine <=> Orthophosphate + L-Citrulline (R01398, EC 2.1.3.3). Catalysed by ornithine carbamoyltransferase: argF (FOB82_00045).
2) L-Citrulline + L-Aspartate => N-(L-Arginino)succinate. ATP + L-Citrulline + L-Aspartate <=> AMP + Diphosphate + N-(L-Arginino)succinate (R01954, EC 6.3.4.5). Catalysed by argininosuccinate synthase: FOB82_00035.
3) N-(L-Arginino)succinate => L-Arginine + Fumarate. N-(L-Arginino)succinate <=> Fumarate + L-Arginine (R01086, EC 4.3.2.1). Catalysed by argininosuccinate lyase: argH (FOB82_00030).

Reaction sequence 2 (genes listed for only part of it)
1) L-Glutamate => N-Acetyl-L-glutamate. Acetyl-CoA + L-Glutamate <=> CoA + N-Acetyl-L-glutamate (R00259, EC 2.3.1.1). Catalysed by glutamate N-acetyltransferase / amino-acid N-acetyltransferase: argJ (FOB82_00060); N-acetylglutamate synthase: FOB82_04315.
2) N-Acetyl-L-glutamate => N-Acetyl-L-glutamate 5-phosphate. Reaction R02649. No gene is listed for this step.
3) N-Acetyl-L-glutamate 5-phosphate => N-Acetyl-L-glutamate 5-semialdehyde. N-Acetyl-L-glutamate 5-semialdehyde + Orthophosphate + NADP+ <=> N-Acetyl-L-glutamate 5-phosphate + NADPH + H+ (R03443, EC 1.2.1.38). Catalysed by N-acetyl-gamma-glutamyl-phosphate reductase: FOB82_00065.
4) N-Acetyl-L-glutamate 5-semialdehyde => N-Acetylornithine. N-Acetylornithine + 2-Oxoglutarate <=> N-Acetyl-L-glutamate 5-semialdehyde + L-Glutamate (R02283, EC 2.6.1.11). Catalysed by acetylornithine/N-succinyldiaminopimelate aminotransferase: FOB82_00050.
5) N-Acetylornithine + Carbamoyl phosphate => N-Acetyl-L-citrulline. Reaction R07245. No gene is listed for this step.
6) N-Acetyl-L-citrulline => L-Citrulline. Reaction R09107. No gene is listed for this step.
7) L-Citrulline + L-Aspartate => N-(L-Arginino)succinate. Reaction R01954 (FOB82_00035), as in step 2 of reaction sequence 1.
8) N-(L-Arginino)succinate => L-Arginine + Fumarate. Reaction R01086 (argH), as in step 3 of reaction sequence 1.

Reaction sequence 3 (genes listed for only part of it)
1) Ammonia => L-Glutamine. ATP + L-Glutamate + Ammonia <=> ADP + Orthophosphate + L-Glutamine (R00253, EC 6.3.1.2). Catalysed by glutamine synthetase: glnA (FOB82_00990), glnA (FOB82_01010), glnA (FOB82_01100).
2) L-Glutamine => Carbamoyl phosphate. 2 ATP + L-Glutamine + HCO3- + H2O <=> 2 ADP + Orthophosphate + L-Glutamate + Carbamoyl phosphate (R00575, EC 6.3.5.5). Catalysed by carbamoyl-phosphate synthase large subunit: carB (FOB82_11940); carbamoyl-phosphate synthase small subunit: carA (FOB82_11935).
3) Carbamoyl phosphate => L-Citrulline. Reaction R01398 (argF), as in step 1 of reaction sequence 1.
4) L-Citrulline => N-(L-Arginino)succinate. Reaction R01954 (FOB82_00035), as in step 2 of reaction sequence 1.
5) N-(L-Arginino)succinate => L-Arginine. Reaction R01086 (argH), as in step 3 of reaction sequence 1.
6) L-Arginine => CO2 + Ammonia. Reaction R13308. No gene is listed for this step.

Further reactions
  N-Acetylornithine <=> L-Ornithine. N-Acetylornithine + L-Glutamate <=> L-Ornithine + N-Acetyl-L-glutamate (R02282, EC 2.3.1.35). Catalysed by glutamate N-acetyltransferase / amino-acid N-acetyltransferase: argJ.
  L-Glutamate <=> Ammonia. L-Glutamate + NADP+ + H2O <=> 2-Oxoglutarate + Ammonia + NADPH + H+ (R00248, EC 1.4.1.4). Catalysed by glutamate dehydrogenase (NADP+): FOB82_00245.
  L-Glutamine => Ammonia. L-Glutamine + H2O <=> L-Glutamate + Ammonia (R00256, EC 3.5.1.2, 6.3.5.5). Catalysed by glutaminase: glsA (FOB82_01080); carbamoyl-phosphate synthase large subunit: carB; carbamoyl-phosphate synthase small subunit: carA; phosphoribosylformylglycinamidine synthase subunit PurQ / glutaminase: purQ (FOB82_03690).
  Urea => Ammonia + HCO3-. Urea + 2 H2O <=> HCO3- + 2 Ammonia (R13420, EC 3.5.1.5). Catalysed by urease subunit alpha: ureC (FOB82_00280); urease subunit beta: FOB82_00275; urease subunit gamma: FOB82_00265.
  2-Oxoglutarate => L-Glutamate. L-Alanine + 2-Oxoglutarate <=> Pyruvate + L-Glutamate (R00258, EC 2.6.1.2). Catalysed by alanine-synthesizing transaminase: FOB82_04685.

Compounds on the reference map, across all species
CO2; Ammonia; L-Glutamate; 2-Oxoglutarate; L-Aspartate; L-Arginine; L-Glutamine; L-Ornithine; Urea; Fumarate; Carbamoyl phosphate; L-Citrulline; N-Acetylornithine; N-Acetyl-L-glutamate; Urea-1-carboxylate; N-Acetyl-L-glutamate 5-semialdehyde; N-(L-Arginino)succinate; N-Acetyl-L-glutamate 5-phosphate; N-Acetyl-L-citrulline; LysW-L-glutamate; LysW-L-glutamyl 5-phosphate; LysW-L-glutamate 5-semialdehyde; LysW-L-ornithine

Name of this pathway: Arginine biosynthesis - Corynebacterium xerosis
KEGG pathway cxe00220
Class: Metabolism > Amino acid metabolism

Modules complete in this genome
  Arginine biosynthesis, ornithine => arginine (M00844)

Related pathways
  Citrate cycle (TCA cycle); Pyrimidine metabolism; Alanine, aspartate and glutamate metabolism; Arginine and proline metabolism; D-Amino acid metabolism; Nitrogen metabolism
